Protein biosynthesis > ribosome biogenesis > large ribosomal subunit (LSU) > LSU processome > pre-60S ribosomal subunit nuclear assembly > ARPF2-ARRS1 assembly complex > component ARRS1
Magnolia biondii, MapMan bin assignment (PLAZA 5.0)

Identifier: 17.1.2.2.1.11.2
Parent bin: Protein biosynthesis > ribosome biogenesis > large ribosomal subunit (LSU) > LSU processome > pre-60S ribosomal subunit nuclear assembly > ARPF2-ARRS1 assembly complex

Genes assigned to this bin (1):
- MBI01_g37801_MAGBIO
